Clusters of the STRING functional association network
Organism: Puccinia graminis f. sp. tritici CRL 75-36-700-3

Thioredoxin domain, and Vacuole effluxer Atg22 like: PGTG_00137, PGTG_01513, PGTG_03850, PGTG_04059, PGTG_04854, PGTG_05262, PGTG_06424, PGTG_08757, PGTG_08764, PGTG_09233, PGTG_13976, PGTG_15681, PGTG_17057, PGTG_17667, PGTG_17942, PGTG_18343, PGTG_22233
Peroxiredoxin activity, and Protein repair: PGTG_00137, PGTG_01513, PGTG_05262, PGTG_06424, PGTG_13976, PGTG_15681, PGTG_17057, PGTG_17667, PGTG_17942, PGTG_18343, PGTG_22233
Protein repair, and Peroxiredoxin activity: PGTG_00137, PGTG_01513, PGTG_05262, PGTG_17057, PGTG_17667, PGTG_17942
Protein disulfide isomerase activity: PGTG_03850, PGTG_04059, PGTG_04854, PGTG_08764, PGTG_09233
Preribosome, large subunit precursor, and Maturation of LSU-rRNA: PGTG_00742, PGTG_01427, PGTG_02840, PGTG_02390, PGTG_03180, PGTG_03229, PGTG_03376, YTM1, PGTG_04649, PGTG_05953, PGTG_06266, NOP7, PGTG_06576, PGTG_07339, PGTG_07342, PGTG_07347, SPB1, PGTG_07909, PGTG_07506, PGTG_09630, PGTG_10105, PGTG_10703, PGTG_11530, PGTG_12230, PGTG_12430, PGTG_13402, PGTG_14293, PGTG_14435, PGTG_17636, PGTG_17484, ERB1, PGTG_19597, PGTG_21386
Preribosome, large subunit precursor, and Maturation of LSU-rRNA: PGTG_02390, PGTG_03180, PGTG_03229, PGTG_03376, YTM1, PGTG_04649, PGTG_05953, PGTG_06266, NOP7, PGTG_06576, PGTG_07339, PGTG_07342, PGTG_07347, SPB1, PGTG_07909, PGTG_07506, PGTG_10105, PGTG_11530, PGTG_12230, PGTG_12430, PGTG_13402, PGTG_14293, PGTG_17636, PGTG_17484, ERB1, PGTG_19597, PGTG_21386
Glycerophospholipid metabolism, and TP53 Regulates Transcription of Genes Involved in Cytochrome C Release: PGTG_00023, PGTG_00155, PGTG_00511, PGTG_00746, PGTG_02227, PGTG_03620, PGTG_04002, PGTG_04412, PGTG_04243, PGTG_04244, PGTG_04878, PGTG_04757, PGTG_06397, PGTG_07180, PGTG_07196, PGTG_07285, PGTG_06957, PGTG_09359, PGTG_10644, PGTG_10408, PGTG_12070, PGTG_12177, PSD1, PGTG_12691, PGTG_14829, PGTG_14745, PGTG_17204, PGTG_17109, PGTG_17443, PGTG_17467, PGTG_19290, PGTG_19617, PGTG_19662, PGTG_20746, PGTG_21985
Mixed, incl. Synthesis of PE, and Role of phospholipids in phagocytosis: PGTG_00511, PGTG_02227, PGTG_03620, PGTG_04243, PGTG_04244, PGTG_04878, PGTG_06397, PGTG_07180, PGTG_07196, PGTG_09359, PGTG_12070, PGTG_12177, PSD1, PGTG_14829, PGTG_17204, PGTG_17443, PGTG_17467, PGTG_19290, PGTG_20746
Phosphatidylcholine biosynthetic process, and Phosphatidylserine biosynthetic process: PGTG_00511, PGTG_02227, PGTG_04243, PGTG_04244, PGTG_04878, PGTG_07180, PGTG_07196, PSD1, PGTG_17443, PGTG_17467
Protein autoprocessing, and Phosphatidylserine biosynthetic process: PGTG_00511, PGTG_02227, PSD1, PGTG_17443, PGTG_17467
Preribosome, large subunit precursor, and 16S rRNA methyltransferase RsmB/F: PGTG_02390, PGTG_03180, PGTG_03229, PGTG_03376, YTM1, PGTG_04649, PGTG_05953, PGTG_06266, NOP7, PGTG_07347, SPB1, PGTG_07909, PGTG_07506, PGTG_10105, PGTG_11530, PGTG_12230, PGTG_12430, PGTG_14293, PGTG_17636, ERB1, PGTG_19597, PGTG_21386
Role of phospholipids in phagocytosis, and Acylglycerol biosynthetic process: PGTG_03620, PGTG_12070, PGTG_12177, PGTG_17204, PGTG_20746
Cardiolipin metabolic process, and Phosphatidic acid transfer activity: PGTG_00023, PGTG_00155, PGTG_00746, PGTG_04002, PGTG_04412, PGTG_07285, PGTG_06957, PGTG_10408, PGTG_12691, PGTG_14745, PGTG_17109, PGTG_19662
Cardiolipin metabolic process: PGTG_04412, PGTG_06957, PGTG_12691, PGTG_14745, PGTG_17109
Preribosome, large subunit precursor, and 16S rRNA methyltransferase RsmB/F: PGTG_03180, PGTG_03376, YTM1, PGTG_05953, NOP7, SPB1, PGTG_07909, PGTG_07506, PGTG_10105, PGTG_11530, PGTG_12230, PGTG_12430, PGTG_14293, PGTG_17636, ERB1, PGTG_19597, PGTG_21386
Mixed, incl. Fatty acid biosynthesis, and Phosphate acyltransferases: PGTG_00021, PGTG_00862, PGTG_04652, PGTG_05266, PGTG_06184, PGTG_06788, PGTG_08249, PGTG_11299, PGTG_13183, PGTG_14522, PGTG_14693, PGTG_14227, PGTG_15683, PGTG_15620, PGTG_16216, PGTG_16235, PGTG_17260, PGTG_17666, PGTG_17493, PGTG_17768, PGTG_17842, PGTG_17404, PGTG_18556, PGTG_19136, PGTG_20364, PGTG_20733, PGTG_21688
Phosphate acyltransferases, and Alditol metabolic process: PGTG_00021, PGTG_00862, PGTG_04652, PGTG_05266, PGTG_08249, PGTG_11299, PGTG_14522, PGTG_14227, PGTG_15683, PGTG_15620, PGTG_16235, PGTG_17260, PGTG_17666, PGTG_17768, PGTG_20364
Glycerone-phosphate O-acyltransferase activity, and 1-acylglycerol-3-phosphate O-acyltransferase activity: PGTG_04652, PGTG_11299, PGTG_17666, PGTG_17768, PGTG_20364
Maturation of LSU-rRNA from tricistronic rRNA transcript (SSU-rRNA, 5.8S rRNA, LSU-rRNA), and 16S rRNA methyltransferase RsmB/F: PGTG_03180, YTM1, PGTG_05953, NOP7, SPB1, PGTG_07909, PGTG_07506, PGTG_10105, PGTG_12430, PGTG_17636, ERB1, PGTG_21386
Acylglycerol O-acyltransferase activity, and Acyltransferase C-terminus: PGTG_00021, PGTG_00862, PGTG_14227, PGTG_15620, PGTG_16235
Fatty acid biosynthesis, and HDL remodeling: PGTG_06184, PGTG_06788, PGTG_13183, PGTG_14693, PGTG_16216, PGTG_17493, PGTG_17842, PGTG_17404, PGTG_18556, PGTG_19136, PGTG_20733, PGTG_21688
Fatty acid synthase, and Long-chain fatty-acyl-CoA metabolic process: PGTG_06184, PGTG_06788, PGTG_17493, PGTG_17842, PGTG_21688
Ribosome biogenesis, and Domain of unknown function DUF4217: PGTG_03180, YTM1, PGTG_05953, NOP7, PGTG_07506, PGTG_17636, ERB1
Inositol phosphate metabolism, and Inositol hexakisphosphate kinase activity: PGTG_00564, PGTG_01196, PGTG_01285, PGTG_01341, PGTG_04375, PGTG_06735, PGTG_06638, PGTG_09905, PGTG_09164, PGTG_08561, PGTG_08672, PGTG_08711, PGTG_09640, PGTG_10933, PGTG_11730, PGTG_12219, PGTG_12277, PGTG_13122, PGTG_13407, PGTG_14578, PGTG_14727, PGTG_16047, PGTG_17699, PGTG_21647, PGTG_21656, PGTG_22509
Inositol phosphate metabolism: PGTG_01196, PGTG_01285, PGTG_06638, PGTG_09905, PGTG_09164, PGTG_08672, PGTG_09640, PGTG_11730, PGTG_21647, PGTG_21656, PGTG_22509
Synthesis of PIPs at the ER membrane, and Synthesis of PI: PGTG_01196, PGTG_01285, PGTG_09164, PGTG_08672, PGTG_11730
Inositol phosphate biosynthetic process: PGTG_06735, PGTG_10933, PGTG_13122, PGTG_13407, PGTG_14578, PGTG_14727, PGTG_16047, PGTG_17699
Lipid transfer activity, and Endoplasmic reticulum-plasma membrane tethering: PGTG_01633, PGTG_01816, PGTG_00760, PGTG_00986, PGTG_04699, PGTG_05725, PGTG_06335, PGTG_06337, PGTG_07873, PGTG_09931, PGTG_09262, PGTG_11185, PGTG_11885, PGTG_12271, PGTG_12377, PGTG_12492, PGTG_12707, PGTG_13287, PGTG_14866, PGTG_16193, PGTG_16891, PGTG_16897, PGTG_19862, PGTG_20275, PGTG_14867, PGTG_22823
Mixed, incl. Sterol transporter activity, and Endoplasmic reticulum-plasma membrane tethering: PGTG_01633, PGTG_01816, PGTG_00760, PGTG_00986, PGTG_04699, PGTG_07873, PGTG_09931, PGTG_09262, PGTG_11185, PGTG_11885, PGTG_12271, PGTG_12377, PGTG_12492, PGTG_12707, PGTG_16897, PGTG_19862, PGTG_20275
Maintenance of cell polarity, and Endoplasmic reticulum-plasma membrane tethering: PGTG_00760, PGTG_00986, PGTG_04699, PGTG_07873, PGTG_09931, PGTG_09262, PGTG_11885, PGTG_12271, PGTG_12377, PGTG_12707
Maintenance of cell polarity, and CRAL/TRIO domain: PGTG_00760, PGTG_00986, PGTG_09262, PGTG_12377, PGTG_12707
Phosphatidylinositol transfer activity: PGTG_05725, PGTG_06335, PGTG_06337, PGTG_14866, PGTG_16193
Aquaporin-mediated transport, and Triglyceride metabolism: PGTG_02535, PGTG_02850, PGTG_02851, PGTG_02862, PGTG_02865, PGTG_02867, PGTG_02871, PGTG_02059, PGTG_03117, PGTG_03574, PGTG_04726, PGTG_06313, PGTG_06471, PGTG_07136, PGTG_07382, PGTG_08211, PGTG_07509, PGTG_07546, PGTG_08318, PGTG_08587, PGTG_10678, PGTG_10178, PGTG_10179, PGTG_10886, PGTG_10915, PGTG_10312, PGTG_10410, PGTG_11305, PGTG_11683, PGTG_11723, PGTG_12864, PGTG_13641, PGTG_13939, PGTG_14553, PGTG_12521, PGTG_12534, PGTG_14790, PGTG_16829, PGTG_18649, PGTG_19542, PGTG_20798, PGTG_21364
Water channel activity, and Triglyceride metabolism: PGTG_02535, PGTG_02850, PGTG_02851, PGTG_02862, PGTG_02865, PGTG_02867, PGTG_02871, PGTG_02059, PGTG_03117, PGTG_03574, PGTG_04726, PGTG_06313, PGTG_07136, PGTG_07382, PGTG_08211, PGTG_07509, PGTG_08318, PGTG_10678, PGTG_10178, PGTG_10179, PGTG_10886, PGTG_10915, PGTG_10410, PGTG_11305, PGTG_11683, PGTG_11723, PGTG_12864, PGTG_13939, PGTG_12521, PGTG_12534, PGTG_14790, PGTG_16829, PGTG_18649, PGTG_19542, PGTG_20798, PGTG_21364
Water channel activity, and Triglyceride metabolism: PGTG_02850, PGTG_02851, PGTG_02862, PGTG_02865, PGTG_02867, PGTG_02871, PGTG_02059, PGTG_03117, PGTG_03574, PGTG_07136, PGTG_07382, PGTG_08211, PGTG_07509, PGTG_10678, PGTG_10178, PGTG_10179, PGTG_10886, PGTG_10915, PGTG_10410, PGTG_11683, PGTG_11723, PGTG_13939, PGTG_12521, PGTG_16829, PGTG_18649, PGTG_19542, PGTG_20798
Water channel activity, and Triglyceride metabolism: PGTG_02850, PGTG_02851, PGTG_02865, PGTG_02867, PGTG_02871, PGTG_03574, PGTG_07136, PGTG_07382, PGTG_08211, PGTG_07509, PGTG_10678, PGTG_10178, PGTG_10179, PGTG_10915, PGTG_10410, PGTG_11683, PGTG_11723, PGTG_13939, PGTG_16829, PGTG_18649, PGTG_19542, PGTG_20798
Aquaporin-like, and Triglyceride metabolism: PGTG_02850, PGTG_03574, PGTG_07136, PGTG_07382, PGTG_08211, PGTG_07509, PGTG_10678, PGTG_10178, PGTG_10179, PGTG_10915, PGTG_10410, PGTG_11683, PGTG_13939, PGTG_16829, PGTG_18649, PGTG_19542, PGTG_20798
Mixed, incl. Glycerol channel activity, and Triglyceride metabolism: PGTG_02850, PGTG_07136, PGTG_07382, PGTG_07509, PGTG_10678, PGTG_10178, PGTG_10179, PGTG_11683, PGTG_13939, PGTG_16829, PGTG_18649, PGTG_20798
Triglyceride metabolism, and Glycerophosphodiester phosphodiesterase activity: PGTG_07382, PGTG_10678, PGTG_10178, PGTG_10179, PGTG_13939, PGTG_16829, PGTG_18649
Cyclic nucleotide catabolic process, and Protein kinase A signaling: PGTG_02535, PGTG_04726, PGTG_06313, PGTG_08318, PGTG_11305, PGTG_12864
